Vitamins and Cofactor Biosynthesis in Lactobacillus paucivorans DSM 22467
Subsystem of EMBL GEMs Lactobacillus paucivorans DSM 22467, a genome-scale metabolic model of Lactobacillus paucivorans DSM 22467. It holds 4 reactions and 2 genes.
The model file names no subsystems; reactions are grouped by the subsystem or pathway that their identifiers have in BiGG, VMH, KEGG or MetaCyc, so a group may be only a fragment of its pathway.

1. Hydroxymethylpyrimidine kinase (CTP) (HMPK2)
   4-Amino-5-hydroxymethyl-2-methylpyrimidine + CTP -> 4-Amino-2-methyl-5-phosphomethylpyrimidine + CDP + H+  (cytosol)
   Genes: WP_057878300.1

2. Hydroxymethylpyrimidine kinase (UTP) (HMPK3)
   4-Amino-5-hydroxymethyl-2-methylpyrimidine + UTP -> 4-Amino-2-methyl-5-phosphomethylpyrimidine + H+ + UDP  (cytosol)
   Genes: WP_057878300.1

3. Hydroxymethylpyrimidine kinase (GTP) (HMPK4)
   4-Amino-5-hydroxymethyl-2-methylpyrimidine + GTP -> 4-Amino-2-methyl-5-phosphomethylpyrimidine + GDP + H+  (cytosol)
   Genes: WP_057878300.1

4. Phosphopantothenate-cysteine ligase (PPNCL), EC 6.3.2.5
   D-4'-Phosphopantothenate + CTP + L-Cysteine -> N-((R)-4-Phosphopantothenoyl)-L-cysteine + CDP + H+ + Phosphate  (cytosol)
   Genes: WP_057877919.1

Genes: WP_057878300.1, WP_057877919.1